One subsystem of Path2Models BMID000000141879, a genome-scale metabolic model of Psychrobacter cryohalolentis (strain K5): 1 reaction and 1 gene.
The model assigns no subsystems; reactions are grouped by the KEGG pathway of their KEGG reaction, so a group may be only a fragment of its pathway. Arrows are two-way because the pipeline did not curate directions.

1. Penicillin hydrolase, EC 3.5.2.6
   H2O + penicillin ⇌ penicilloic acid  (intracellular)
   Genes: ampC [Pcryo_1775]

Subsystem: Penicillin and cephalosporin biosynthesis